Exchange and demand reactions in Ruegeria marina CGMCC 1 9108
Subsystem of EMBL GEMs Ruegeria marina CGMCC 1 9108, a genome-scale metabolic model of Ruegeria marina CGMCC 1 9108. It holds 146 reactions.

Boundary reactions, extracellular space, both ways: D-Glucose; H2O; 2',3'-Cyclic AMP; 2',3'-Cyclic CMP; 2',3'-Cyclic GMP; 2',3'-Cyclic UMP; H+; 2-Phosphoglycolate; 3,4-Dihydroxybenzoate; L-Leucine; 3'-AMP; 3'-cmp; 3'-GMP; 3-Methylbutanoic acid; 3-Oxoadipate; 3'-UMP; 4-Hydroxybenzaldehyde; 4-Hydroxybenzoate; L-Alanine; Chloride; 4-Aminobutanoate; Acetaldehyde; Acetate; Choline; Phosphate; Adenosine; Ammonium; D-Alanyl-D-alanine; L-Asparagine; L-Cysteine; D-Alanine; Glycine; L-Threonine; L-Arginine; Cys-Gly; N-Acetyl-D-glucosamine(anhydrous)N-Acetylmuramic acid; Fe3+; L-Lysine; Ornithine; L-Aspartate; Arsenite; Arsenate; Potassium; Methanol; Butanol; Butyrate (n-C4:0); Benzoate; Calcium; 1,5-Diaminopentane; Cellulose (n=4 repeating units); Choline sulfate; Citrate; Magnesium; Mn2+; Co2+; Zinc; Succinate; Formate; Oxalate; CO2; Cu2+; Cu+; O2; L-Glutamate; Cytidine; Diacetyl; Decanoate (n-C10:0); 2-Dehydro-3-deoxy-D-gluconate; Deoxyribose; D-Serine; 1-deoxy-D-xylulose; Celluose (n=500 repeating units, beta-1,4 glc); Ethanolamine; Ethanol; H2; Fe2+; Enterochelin; Fe-enterobactin; Ferulate; D-Fructose; D-Galactonate; D-Galactarate; Reduced glutathione; D-Glucuronate; Beta-1,3/1,4-glucan (Barley, n=1500, Glc beta1->3,4 Glc); Beta-1,3/1,4-glucan (Barley, n=6, Glc beta1->3,4 Glc); Beta-1,3/1,4-glucan (Barley, n=4, Glc beta1->3,4 Glc); Glycine betaine; Glycerol; Guanosine; Guanine; Hydrogen sulfide; L-Histidine; 4-Hydroxyphenylacetate; Hypoxanthine; Taurine; L-Isoleucine; KDO(2)-lipid IV(A); D-Malate; Two linked disacharide pentapeptide murein units (uncrosslinked, middle of chain); Two disacharide linked murein units, pentapeptide crosslinked tetrapeptide (A2pm->D-ala) (middle of chain); Two disacharide linked murein units, pentapeptide corsslinked tripeptide (A2pm->A2pm) (middle of chain); Three linked disacharide pentapeptide murein units (uncrosslinked, middle of chain); Three disacharide linked murein units (pentapeptide crosslinked tetrapeptide (A2pm->D-ala) tetrapeptide corsslinked tetrapeptide (A2pm->D-ala)) (middle of chain); L-Methionine; Molybdate; Undecaprenyl-diphospho-N-acetylmuramoyl-(N-acetylglucosamine)-L-ala-D-glu-meso-2,6-diaminopimeloyl-D-ala-D-ala; Undecaprenyl diphosphate; Methanesulfonate; NMN; Nitrite; N Ribosylnicotinamide C11H15N2O5; Nitrate; Nitric oxide; Undecaprenyl diphosphate galactose-rhamnose-mannose-abequose-acetyl; Octanoate (n-C8:0); Phenylacetic acid; Phthiocerol dimycocerosate A (Mtb); Propionate (n-C3:0); L-Prolinylglycine; Putrescine; Pyridoxine; Pyruvate; Sulfate; Urate; L-Valine; Spermidine; Urea; Salmochelin-S4-Fe-III; Salmochelin-S4; D-Sorbitol; Sulfur; D-tartrate; Toluene; Thiosulfate; Undecaprenyl phosphate; Xanthine; D-Xylose; L-Xylulose.
Boundary reactions, cytosol, leaves the system: 2-Octaprenyl-6-hydroxyphenol; 4-Hydroxy-benzyl alcohol; 5'-deoxyribose; Bis-molybdopterin guanine dinucleotide; Heme O; Lipoate (protein bound); Siroheme.